Selenocysteinyl-tRNA(Sec) biosynthesis in Methanofervidicoccus abyssi

Class: Aminoacyl-tRNA biosynthesis. Proteins placed by automatic annotation (unreviewed entries).

Sub-pathway: L-seryl-tRNA(Sec) from L-serine and tRNA(Sec)
Step 1 of 1: serine--tRNA ligase (EC 6.1.1.11). Genes: serS (MHHB_P0730, A0A401HQM7)
  tRNA(Sec) + L-serine + ATP = L-seryl-tRNA(Sec) + AMP + diphosphate + H(+) [RHEA:42580]
  tRNA(Ser) + L-serine + ATP = L-seryl-tRNA(Ser) + AMP + diphosphate + H(+) [RHEA:12292]

Sub-pathway: selenocysteinyl-tRNA(Sec) from L-seryl-tRNA(Sec) (archaeal/eukaryal route)
Step 2 of 2: O-phospho-L-seryl-tRNA(Sec):L-selenocysteinyl-tRNA synthase (EC 2.9.1.2). Genes: MHHB_P1050 (A0A401HRJ6)
  O-phospho-L-seryl-tRNA(Sec) + selenophosphate + H2O = L-selenocysteinyl-tRNA(Sec) + 2 phosphate [RHEA:25041]
